GMP biosynthesis via salvage pathway in Oceanisphaera psychrotolerans

Class: Purine metabolism. Proteins placed by automatic annotation (unreviewed entries).

Sub-pathway: GMP from guanine
Step 1 of 1: hypoxanthine phosphoribosyltransferase (EC 2.4.2.8); xanthine phosphoribosyltransferase (EC 2.4.2.22). Genes: gpt (BFR47_09845, A0A1J4QHC8)
  GMP + diphosphate = guanine + 5-phospho-alpha-D-ribose 1-diphosphate [RHEA:25424]
  IMP + diphosphate = hypoxanthine + 5-phospho-alpha-D-ribose 1-diphosphate [RHEA:17973]
  XMP + diphosphate = xanthine + 5-phospho-alpha-D-ribose 1-diphosphate [RHEA:10800]
